# Carbohydrate metabolism > sucrose metabolism > synthesis > cytosolic phosphoglucose isomerase

Organism: Arabidopsis thaliana
Source: MapMan bin assignment (Mercator4 X4, Ensembl Plants 39)

Genes assigned to this bin (1):
- AT5G42740 (Sugar isomerase (SIS) family protein)

Identifier: 3.1.2.4
Parent bin: Carbohydrate metabolism > sucrose metabolism > synthesis
